MapMan bin: Protein homeostasis > autophagy > phagophore expansion > membrane shuttling > ATG9-transport factor (ATG27)
Species: Vaccinium macrocarpon
Database: MapMan bin assignment (PLAZA 5.0)
Identifier: 19.3.3.5.2
Parent bin: Protein homeostasis > autophagy > phagophore expansion > membrane shuttling

Genes assigned to this bin (1):
- vmacro06946
